Poly-(R)-3-hydroxybutanoate biosynthesis in Natronorubrum thiooxidans

Class: Biopolymer metabolism. Proteins placed by automatic annotation (unreviewed entries).

Other members. Genes: SAMN05421752_101245 (A0A1N7CBT1)
